Methylglyoxal Metabolism in Sanguibacter keddieii DSM 10542
Subsystem of EMBL GEMs Sanguibacter keddieii DSM 10542, a genome-scale metabolic model of Sanguibacter keddieii DSM 10542. It holds 4 reactions and 6 genes.
The model file names no subsystems; reactions are grouped by the subsystem or pathway that their identifiers have in BiGG, VMH, KEGG or MetaCyc, so a group may be only a fragment of its pathway.

1. Hydroxyacylglutathione hydrolase, EC 3.1.2.6
   H2O + (R)-S-Lactoylglutathione → Reduced glutathione + H+ + D-Lactate  (cytosol)
   Genes: WP_086015216.1

2. Methylglyoxal synthase, EC 4.2.3.3
   Dihydroxyacetone phosphate → Methylglyoxal + Phosphate  (cytosol)
   Genes: WP_012865206.1 or WP_012867110.1 (can also be spontaneous)

3. Aldose reductase (methylglyoxal), EC 1.1.1.-
   H+ + Methylglyoxal + Nicotinamide adenine dinucleotide phosphate - reduced → Acetol + Nicotinamide adenine dinucleotide phosphate  (cytosol)
   Genes: WP_012865292.1 or WP_081447902.1

4. D-Lactaldehyde:NAD+ 1-oxidoreductase, EC 1.1.1.79
   H+ + Methylglyoxal + Nicotinamide adenine dinucleotide - reduced → D-Lactaldehyde + Nicotinamide adenine dinucleotide  (cytosol)
   Genes: WP_012865071.1